microRNA family: miR-155 (seed UAAUGCU)
Species: Xenopus tropicalis
Database: TargetScanHuman 8.0
Description: Members: xtr-miR-155 UUAAUGCUAAUCGUGAUAGGGG
Method: default predictions from seed matches in 3' UTRs; a lower score predicts stronger repression; sites lie in this species' sequence aligned to the human 3' UTR, and genes are matched by the human symbol

Cumulative weighted context++ score -0.4 or lower (7):
- arid2 (AT-rich interaction domain 2)
- atxn1l (ataxin 1-like)
- fgf7 (fibroblast growth factor 7)
- hbp1 (HMG-box transcription factor 1)
- jarid2 (jumonji and AT-rich interaction domain containing 2)
- mlst8 (MTOR associated protein, LST8 homolog)
- zic3 (Zic family member 3)

Score from -0.4 to -0.2 (11):
strn3, myb, ksr1, tshz3, zmym2, nrg3, mafb, lsm14a, pde7a, meis1, sall1

Score weaker than -0.2, or not scored (45):
- ell2 (elongation factor, RNA polymerase II 2)
- wnk1 (WNK lysine deficient protein kinase 1)
- kcna1 (potassium channel, voltage gated shaker related subfamily A, member 1)
- abhd2 (abhydrolase domain containing 2)
- LRP1B
- sirt1 (sirtuin 1)
- sertad2 (SERTA domain containing 2)
- rap1b (RAP1B, member of RAS oncogene family)
- hivep2 (human immunodeficiency virus type I enhancer binding protein 2)
- msh6 (mutS homolog 6)
- acvr1 (activin A receptor type 1)
- smarca4 (SWI/SNF related BAF chromatin remodeling complex subunit ATPase 4)
- rapgef2 (Rap guanine nucleotide exchange factor 2)
- fxr1 (FMR1 autosomal homolog 1)
- nfia (nuclear factor I/A)
- fbxo33 (F-box protein 33)
- msi2 (musashi RNA binding protein 2)
- usp15 (ubiquitin specific peptidase 15)
- kpna4 (karyopherin alpha 4 (importin alpha 3))
- socs6 (suppressor of cytokine signaling 6)
- adam10 (ADAM metallopeptidase domain 10)
- mapk6 (mitogen-activated protein kinase 6)
- psmg1 (proteasome (prosome, macropain) assembly chaperone 1)
- mark3 (microtubule affinity regulating kinase 3)
- rreb1 (ras responsive element binding protein 1)
- prox1 (prospero homeobox 1)
- tle4 (TLE family member 4, transcriptional corepressor)
- sh3pxd2a (SH3 and PX domains 2A)
- C10orf12
- arid4a (AT-rich interaction domain 4A)
- gsk3b (glycogen synthase kinase 3 beta)
- vps13b (vacuolar protein sorting 13 homolog B)
- rheb (Ras homolog, mTORC1 binding)
- vti1a (vesicle transport through interaction with t-SNAREs 1A)
- cacnb4 (calcium channel, voltage-dependent, beta 4 subunit)
- c3h15orf61 (chromosome 3 C15orf61 homolog)
- qki (QKI, KH domain containing, RNA binding)
- ebf3 (EBF transcription factor 3)
- znf644 (zinc finger protein 644)
- phf21b (PHD finger protein 21B)
- ostm1 (osteopetrosis associated transmembrane protein 1)
- mbd5 (methyl-CpG binding domain protein 5)
- rps6ka3 (ribosomal protein S6 kinase A3)
- fgf13 (fibroblast growth factor 13)
- chd7 (chromodomain helicase DNA binding protein 7)
